# Solute transport > carrier-mediated transport > APC superfamily > proton:urea symporter (DUR)

Organism: Cucumis sativus L.
Source: MapMan bin assignment (PLAZA 5.0)

Genes assigned to this bin (1):
- CsaV3_3G001000

Identifier: 24.2.3.7
Parent bin: Solute transport > carrier-mediated transport > APC superfamily
